# RNA processing > ribonuclease activities > RNase P ribonuclease activities > RNA-dependent RNase P complex > RPP40 component

Organism: Galdieria sulphuraria
Source: MapMan bin assignment (Mercator4 X4, Ensembl Plants 39)

Genes assigned to this bin (1):
- Gasu_33740 (uncharacterized protein)

Identifier: 16.5.1.2.8
Parent bin: RNA processing > ribonuclease activities > RNase P ribonuclease activities > RNA-dependent RNase P complex
